# Pentose and glucuronate interconversions - Sutcliffiella cohnii
KEGG pathway bcoh00040
Organism: Sutcliffiella cohnii (Prokaryotes > Bacteria > Bacilli > Sutcliffiella)
The steps and any description are KEGG's general ones. This genome's genes are matched to them by orthology.
Only part of this genome's gene assignments is listed here.
Class: Metabolism > Carbohydrate metabolism

Reactions
  D-Glucuronate <=> D-Fructuronate (R01482, EC 5.3.1.12). Catalysed by glucuronate isomerase: BC6307_01135.
  D-Galacturonate <=> D-Tagaturonate (R01983, EC 5.3.1.12). Catalysed by glucuronate isomerase: BC6307_01135.
  L-Ribulose 5-phosphate <=> D-Xylulose 5-phosphate (R05850, EC 5.1.3.4). Catalysed by L-ribulose-5-phosphate 4-epimerase: araD (BC6307_20580).
